Pathway: Methane metabolism - Macrococcus bovicus
KEGG pathway mboc00680
Organism: Macrococcus bovicus (Prokaryotes > Bacteria > Bacilli > Macrococcus)
Genes are placed on KEGG's reference pathway by orthology. The organism may not use every step.
Only part of this genome's gene assignments is listed here.
Class: Metabolism > Energy metabolism

Formaldehyde assimilation, ribulose monophosphate pathway (module M00345, partly present)
Step 1: D-Ribulose 5-phosphate + Formaldehyde => D-arabino-Hex-3-ulose 6-phosphate. Reaction R05338.
Step 2: D-arabino-Hex-3-ulose 6-phosphate => D-Fructose 6-phosphate. Reaction R05339.
Step 3: D-Fructose 6-phosphate => D-Fructose 1,6-bisphosphate. ATP + D-Fructose 6-phosphate <=> ADP + D-Fructose 1,6-bisphosphate (R00756, EC 2.7.1.11). Catalysed by 6-phosphofructokinase 1: pfkA (QSV55_07735).
Step 4: D-Fructose 1,6-bisphosphate <=> D-Glyceraldehyde 3-phosphate. D-Fructose 1,6-bisphosphate <=> Glycerone phosphate + D-Glyceraldehyde 3-phosphate (R01068, EC 4.1.2.13). Catalysed by fructose-bisphosphate aldolase, class II: QSV55_10220.

Further reactions
Glycine => L-Serine. 5,10-Methylenetetrahydrofolate + Glycine + H2O <=> Tetrahydrofolate + L-Serine (R00945, EC 2.1.2.1). Catalysed by glycine hydroxymethyltransferase: glyA (QSV55_10155).
2-Phospho-D-glycerate <=> Phosphoenolpyruvate. 2-Phospho-D-glycerate <=> Phosphoenolpyruvate + H2O (R00658, EC 4.2.1.11). Catalysed by enolase 1/2/3: eno (QSV55_03275).
Acetate <=> Acetyl phosphate. ATP + Acetate <=> ADP + Acetyl phosphate (R00315, EC 2.7.2.1). Catalysed by acetate kinase: QSV55_07795.
Acetyl phosphate <=> Acetyl-CoA. Acetyl-CoA + Orthophosphate <=> CoA + Acetyl phosphate (R00230, EC 2.3.1.8). Catalysed by phosphate acetyltransferase: pta (QSV55_10520).
Acetate <=> Acetyl-CoA. ATP + Acetate + CoA <=> AMP + Diphosphate + Acetyl-CoA (R00235, EC 6.2.1.1). Catalysed by acetyl-CoA synthetase: acsA (QSV55_04920).
D-Fructose 1,6-bisphosphate => D-Fructose 6-phosphate. D-Fructose 1,6-bisphosphate + H2O <=> D-Fructose 6-phosphate + Orthophosphate (R00762, EC 3.1.3.11). Catalysed by fructose-1,6-bisphosphatase II: glpX (QSV55_10205).
L-Serine => 5,10-Methylenetetrahydromethanopterin. L-Serine + 5,6,7,8-Tetrahydromethanopterin <=> 5,10-Methylenetetrahydromethanopterin + Glycine + H2O (R09099, EC 2.1.2.1). Catalysed by glycine hydroxymethyltransferase: glyA.
2-Phospho-D-glycerate <=> 3-Phospho-D-glycerate (R01518, EC 5.4.2.12). Catalysed by 2,3-bisphosphoglycerate-independent phosphoglycerate mutase: gpmI (QSV55_03270).
Formate => CO2. Formate + NAD+ <=> H+ + CO2 + NADH (R00519, EC 1.17.1.9). Catalysed by formate dehydrogenase major subunit: fdhF (QSV55_03455).
S-(Hydroxymethyl)glutathione => S-Formylglutathione. S-(Hydroxymethyl)glutathione + NAD+ <=> S-Formylglutathione + NADH + H+ (R06983, EC 1.1.1.284). Catalysed by S-(hydroxymethyl)glutathione dehydrogenase / alcohol dehydrogenase: QSV55_01125.
